Pentose phosphate pathway - Saccharothrix syringae
KEGG pathway ssyi00030
Organism: Saccharothrix syringae (Prokaryotes > Bacteria > Actinomycetota > Saccharothrix)
Projected from a reference pathway through KEGG orthologs, so not all of it need apply to this organism.
Class: Metabolism > Carbohydrate metabolism

The pentose phosphate pathway is a process of glucose turnover that produces NADPH as reducing equivalents and pentoses as essential parts of nucleotides. There are two different phases in the pathway. One is irreversible oxidative phase in which glucose-6P is converted to ribulose-5P by oxidative decarboxylation, and NADPH is generated. The other is reversible non-oxidative phase in which phosphorylated sugars are interconverted to generate xylulose-5P, ribulose-5P, and ribose-5P. Phosphoribosyl pyrophosphate (PRPP) formed from ribose-5P is an activated compound used in the biosynthesis of histidine and purine/pyrimidine nucleotides. This pathway map also shows the Entner-Doudoroff pathway where 6-P-gluconate is dehydrated and then cleaved into pyruvate and glyceraldehyde-3P.

[Pentose phosphate pathway (Pentose phosphate cycle) (module M00004, complete in this genome)]
Step 1: beta-D-Glucose 6-phosphate => D-Glucono-1,5-lactone 6-phosphate. beta-D-Glucose 6-phosphate + NADP+ <=> D-Glucono-1,5-lactone 6-phosphate + NADPH + H+ (R02736, EC 1.1.1.363, 1.1.1.49). Catalysed by glucose-6-phosphate 1-dehydrogenase: EKG83_35675. Alternatively: beta-D-Glucose 6-phosphate + NAD+ <=> D-Glucono-1,5-lactone 6-phosphate + NADH + H+ (R10907, EC 1.1.1.363). Catalysed by glucose-6-phosphate 1-dehydrogenase: EKG83_35675.
Step 2: D-Glucono-1,5-lactone 6-phosphate => 6-Phospho-D-gluconate. D-Glucono-1,5-lactone 6-phosphate + H2O <=> 6-Phospho-D-gluconate (R02035, EC 3.1.1.31). Catalysed by 6-phosphogluconolactonase: pgl (EKG83_35685); 6-phosphogluconolactonase: EKG83_09355.
Step 3: 6-Phospho-D-gluconate => D-Ribulose 5-phosphate. 6-Phospho-D-gluconate + NADP+ <=> D-Ribulose 5-phosphate + CO2 + NADPH + H+ (R01528, EC 1.1.1.44). Catalysed by 6-phosphogluconate dehydrogenase: gnd (EKG83_00015), gndA (EKG83_38315). Alternatively: 6-Phospho-D-gluconate + NAD+ <=> D-Ribulose 5-phosphate + CO2 + NADH + H+ (R10221, EC 1.1.1.343). Catalysed by 6-phosphogluconate dehydrogenase: gnd, gndA.
Step 4: D-Ribulose 5-phosphate <=> D-Xylulose 5-phosphate (R01529, EC 5.1.3.1). Catalysed by ribulose-phosphate 3-epimerase: rpe (EKG83_35825).
Step 5: From the product of step 3: D-Ribulose 5-phosphate <=> D-Ribose 5-phosphate. D-Ribose 5-phosphate <=> D-Ribulose 5-phosphate (R01056, EC 5.3.1.6). Catalysed by ribose 5-phosphate isomerase B: EKG83_06680.
Step 6: D-Ribose 5-phosphate + D-Xylulose 5-phosphate <=> Sedoheptulose 7-phosphate + D-Glyceraldehyde 3-phosphate. Sedoheptulose 7-phosphate + D-Glyceraldehyde 3-phosphate <=> D-Ribose 5-phosphate + D-Xylulose 5-phosphate (R01641, EC 2.2.1.1). Catalysed by transketolase: EKG83_30620, EKG83_30625, EKG83_35660, EKG83_38500.
Step 7: Sedoheptulose 7-phosphate + D-Glyceraldehyde 3-phosphate <=> D-Erythrose 4-phosphate + D-Fructose 6-phosphate (R08575, EC 2.2.1.2). Catalysed by transaldolase: tal (EKG83_35665).
Step 8: D-Erythrose 4-phosphate + D-Xylulose 5-phosphate <=> D-Fructose 6-phosphate + D-Glyceraldehyde 3-phosphate. D-Fructose 6-phosphate + D-Glyceraldehyde 3-phosphate <=> D-Erythrose 4-phosphate + D-Xylulose 5-phosphate (R01067, EC 2.2.1.1). Catalysed by transketolase: EKG83_30620, EKG83_30625, EKG83_35660, EKG83_38500.
Step 9: D-Fructose 6-phosphate <=> alpha-D-Glucose 6-phosphate. alpha-D-Glucose 6-phosphate <=> D-Fructose 6-phosphate (R13199, EC 5.3.1.9). Catalysed by glucose-6-phosphate isomerase: EKG83_35670.
Step 10: alpha-D-Glucose 6-phosphate <=> beta-D-Glucose 6-phosphate (R02739, EC 5.3.1.9). Catalysed by glucose-6-phosphate isomerase: EKG83_35670.

[Entner-Doudoroff pathway, glucose-6P => glyceraldehyde-3P + pyruvate (module M00008, complete in this genome)]
Step 1: beta-D-Glucose 6-phosphate => D-Glucono-1,5-lactone 6-phosphate. Reaction R02736 (EKG83_35675), as in step 1 of module M00004.
Step 2: D-Glucono-1,5-lactone 6-phosphate => 6-Phospho-D-gluconate. Reaction R02035 (pgl, EKG83_09355), as in step 2 of module M00004.
Step 3: 6-Phospho-D-gluconate => 2-Dehydro-3-deoxy-6-phospho-D-gluconate. 6-Phospho-D-gluconate <=> 2-Dehydro-3-deoxy-6-phospho-D-gluconate + H2O (R02036, EC 4.2.1.12). Catalysed by phosphogluconate dehydratase: EKG83_08280.
Step 4: 2-Dehydro-3-deoxy-6-phospho-D-gluconate <=> D-Glyceraldehyde 3-phosphate + Pyruvate (R05605, EC 4.1.2.14). Catalysed by 2-dehydro-3-deoxyphosphogluconate aldolase / (4S)-4-hydroxy-2-oxoglutarate aldolase: eda (EKG83_08275).

[Formaldehyde assimilation, ribulose monophosphate pathway (module M00345, partly present)]
Step 1: D-Ribulose 5-phosphate + Formaldehyde <=> D-arabino-Hex-3-ulose 6-phosphate. Reaction R05338. No gene is listed for this step.
Step 2: D-arabino-Hex-3-ulose 6-phosphate <=> D-Fructose 6-phosphate. Reaction R05339. No gene is listed for this step.
Step 3: D-Fructose 6-phosphate => D-Fructose 1,6-bisphosphate. ATP + D-Fructose 6-phosphate <=> ADP + D-Fructose 1,6-bisphosphate (R00756, EC 2.7.1.11). Catalysed by ATP-dependent phosphofructokinase / diphosphate-dependent phosphofructokinase: EKG83_08115.
Step 4: D-Fructose 1,6-bisphosphate <=> D-Glyceraldehyde 3-phosphate. D-Fructose 1,6-bisphosphate <=> Glycerone phosphate + D-Glyceraldehyde 3-phosphate (R01068, EC 4.1.2.13). Catalysed by fructose-bisphosphate aldolase, class II: EKG83_45660.

[Further reactions]
* D-Ribose 5-phosphate <=> 5-Phospho-alpha-D-ribose 1-diphosphate. ATP + D-Ribose 5-phosphate <=> AMP + 5-Phospho-alpha-D-ribose 1-diphosphate (R01049, EC 2.7.6.1). Catalysed by ribose-phosphate pyrophosphokinase: EKG83_03460.
* 2-Dehydro-3-deoxy-D-gluconate => 2-Dehydro-3-deoxy-6-phospho-D-gluconate. ATP + 2-Dehydro-3-deoxy-D-gluconate <=> ADP + 2-Dehydro-3-deoxy-6-phospho-D-gluconate (R01541, EC 2.7.1.45). Catalysed by 2-dehydro-3-deoxygluconokinase: EKG83_37505.
* D-Xylulose 5-phosphate => D-Glyceraldehyde 3-phosphate. D-Xylulose 5-phosphate + Orthophosphate <=> Acetyl phosphate + D-Glyceraldehyde 3-phosphate + H2O (R01621, EC 4.1.2.9). Catalysed by xylulose-5-phosphate/fructose-6-phosphate phosphoketolase: EKG83_24980, EKG83_28300.
* D-Fructose 6-phosphate <=> D-Fructose 1,6-bisphosphate. Diphosphate + D-Fructose 6-phosphate <=> Orthophosphate + D-Fructose 1,6-bisphosphate (R00764, EC 2.7.1.90). Catalysed by ATP-dependent phosphofructokinase / diphosphate-dependent phosphofructokinase: EKG83_08115.
* D-Fructose 1,6-bisphosphate => D-Fructose 6-phosphate. D-Fructose 1,6-bisphosphate + H2O <=> D-Fructose 6-phosphate + Orthophosphate (R00762, EC 3.1.3.11). Catalysed by fructose-1,6-bisphosphatase II: glpX (EKG83_03845).
* alpha-D-Glucose 6-phosphate <=> beta-D-Fructose 6-phosphate (R02740, EC 5.3.1.9). Catalysed by glucose-6-phosphate isomerase: EKG83_35670.
* D-Gluconic acid => 6-Phospho-D-gluconate. ATP + D-Gluconic acid <=> ADP + 6-Phospho-D-gluconate (R01737, EC 2.7.1.12). Catalysed by gluconokinase: EKG83_01240.
* D-Glucono-1,5-lactone => D-Gluconic acid. D-Glucono-1,5-lactone + H2O <=> D-Gluconic acid (R01519, EC 3.1.1.17). Catalysed by gluconolactonase: EKG83_29320.
* D-Ribose <=> D-Ribose 5-phosphate. ATP + D-Ribose <=> ADP + D-Ribose 5-phosphate (R01051, EC 2.7.1.15). Catalysed by ribokinase: EKG83_12010, EKG83_46400.
* 2-Deoxy-D-ribose 5-phosphate <=> D-Glyceraldehyde 3-phosphate. 2-Deoxy-D-ribose 5-phosphate <=> D-Glyceraldehyde 3-phosphate + Acetaldehyde (R01066, EC 4.1.2.4). Catalysed by deoxyribose-phosphate aldolase: deoC (EKG83_42920).
* Deoxyribose <=> 2-Deoxy-D-ribose 5-phosphate. 2-Deoxy-D-ribose 5-phosphate + ADP <=> Deoxyribose + ATP (R02750, EC 2.7.1.15). Catalysed by ribokinase: EKG83_12010, EKG83_46400.

[Other genes on the map]
* EKG83_45375: theronine dehydrogenase [K22969; EC 1.1.1.47]

[Compounds on the reference map, across all species]
Pyruvate; D-Glucose; D-Fructose 6-phosphate; D-Ribose 5-phosphate; D-Glyceraldehyde 3-phosphate; 5-Phospho-alpha-D-ribose 1-diphosphate; D-Ribose; 3-Phospho-D-glycerate; D-Glucono-1,5-lactone; D-Ribulose 5-phosphate; 2-Dehydro-3-deoxy-D-gluconate; beta-D-Glucose; D-Xylulose 5-phosphate; D-Gluconic acid; D-Glycerate; D-Erythrose 4-phosphate; 6-Phospho-D-gluconate; D-Fructose 1,6-bisphosphate; D-Glyceraldehyde; alpha-D-Ribose 1-phosphate; 2-Phospho-D-glycerate; alpha-D-Glucose 6-phosphate; 2-Deoxy-D-ribose 1-phosphate; 2-Deoxy-D-ribose 5-phosphate; D-Ribose 1,5-bisphosphate; beta-D-Glucose 6-phosphate; D-Ribulose 1,5-bisphosphate; 6-Phospho-2-dehydro-D-gluconate; D-Glucono-1,5-lactone 6-phosphate; Deoxyribose; Sedoheptulose; 2-Amino-2-deoxy-D-gluconate; 2-Dehydro-3-deoxy-6-phospho-D-gluconate; Sedoheptulose 7-phosphate; D-arabino-Hex-3-ulose 6-phosphate; 2-Keto-D-gluconic acid; D-Glucosaminate-6-phosphate

[Modules complete in this genome]
* Pentose phosphate pathway (Pentose phosphate cycle) (M00004)
* PRPP biosynthesis, ribose-5P => PRPP (M00005)
* Pentose phosphate pathway, oxidative phase, glucose-6P => ribulose-5P (M00006)
* Pentose phosphate pathway, non-oxidative phase, fructose-6P => ribose-5P (M00007)
* Entner-Doudoroff pathway, glucose-6P => glyceraldehyde-3P + pyruvate (M00008)

[Related pathways]
* Glycolysis / Gluconeogenesis; Pentose and glucuronate interconversions; Galactose metabolism; Purine metabolism; Pyrimidine metabolism; Histidine metabolism; Glyoxylate and dicarboxylate metabolism; Vitamin B6 metabolism
